A KEGG organism pathway
Organism: Rhodopseudomonas palustris BisB18 (Prokaryotes > Bacteria > Alphaproteobacteria > Rhodopseudomonas)
Derived from the reference map by orthology, which does not show that the pathway is active here.

[Reaction sequence 1]
1. Pantothenate => D-4'-Phosphopantothenate. ATP + Pantothenate <=> ADP + D-4'-Phosphopantothenate (R03018, EC 2.7.1.33). Catalysed by type I pantothenate kinase: RPC_0312.
2. D-4'-Phosphopantothenate => (R)-4'-Phosphopantothenoyl-L-cysteine. CTP + D-4'-Phosphopantothenate + L-Cysteine <=> CMP + Diphosphate + (R)-4'-Phosphopantothenoyl-L-cysteine (R04231, EC 6.3.2.5). Catalysed by phosphopantothenoylcysteine decarboxylase / phosphopantothenate---cysteine ligase: RPC_0380.
3. (R)-4'-Phosphopantothenoyl-L-cysteine => Pantetheine 4'-phosphate. (R)-4'-Phosphopantothenoyl-L-cysteine <=> Pantetheine 4'-phosphate + CO2 (R03269, EC 4.1.1.36). Catalysed by phosphopantothenoylcysteine decarboxylase / phosphopantothenate---cysteine ligase: RPC_0380.
4. Pantetheine 4'-phosphate <=> Dephospho-CoA. ATP + Pantetheine 4'-phosphate <=> Diphosphate + Dephospho-CoA (R03035, EC 2.7.7.3). Catalysed by pantetheine-phosphate adenylyltransferase: RPC_2588.
5. Dephospho-CoA => CoA. ATP + Dephospho-CoA <=> ADP + CoA (R00130, EC 2.7.1.24). Catalysed by dephospho-CoA kinase: RPC_0296.

[Reaction sequence 2 (genes listed for only part of it)]
1. L-Valine <=> 3-Methyl-2-oxobutanoic acid. L-Valine + 2-Oxoglutarate <=> 3-Methyl-2-oxobutanoic acid + L-Glutamate (R01214, EC 2.6.1.42). Catalysed by branched-chain amino acid aminotransferase: RPC_0132, RPC_1388.
2. 3-Methyl-2-oxobutanoic acid => 2-Dehydropantoate. 5,10-Methylenetetrahydrofolate + 3-Methyl-2-oxobutanoic acid + H2O <=> Tetrahydrofolate + 2-Dehydropantoate (R01226, EC 2.1.2.11). Catalysed by 3-methyl-2-oxobutanoate hydroxymethyltransferase: RPC_2276.
3. 2-Dehydropantoate <=> (R)-Pantoate. (R)-Pantoate + NADP+ <=> 2-Dehydropantoate + NADPH + H+ (R02472, EC 1.1.1.169). Catalysed by 2-dehydropantoate 2-reductase: RPC_0016, RPC_1850.
4. New starting compound: L-Aspartate => beta-Alanine. Reaction R00489. No gene is listed for this step.
5. (R)-Pantoate + beta-Alanine => Pantothenate. ATP + (R)-Pantoate + beta-Alanine <=> AMP + Diphosphate + Pantothenate (R02473, EC 6.3.2.1). Catalysed by pantoate--beta-alanine ligase: RPC_3332.

[Further reactions]
* 3-Aminopropanal => beta-Alanine. 3-Aminopropanal + NAD+ + H2O <=> beta-Alanine + NADH + H+ (R00904, EC 1.2.1.3). Catalysed by aldehyde dehydrogenase (NAD+): RPC_3193.
* Pantetheine 4'-phosphate <=> Dephospho-CoA. Dephospho-CoA + H2O <=> Pantetheine 4'-phosphate + AMP (R03036, EC 3.6.1.9). Catalysed by nucleoside triphosphate diphosphatase: RPC_2752.
* CoA + Apo-[acyl-carrier protein] => Acyl-carrier protein + Adenosine 3',5'-bisphosphate. CoA + Apo-[acyl-carrier protein] <=> Adenosine 3',5'-bisphosphate + Acyl-carrier protein (R01625, EC 2.7.8.7, 2.7.8.-). Catalysed by holo-[acyl-carrier protein] synthase: RPC_2638; 4'-phosphopantetheinyl transferase: RPC_2045, RPC_3031, RPC_3373.
* Pyruvate => (S)-2-Acetolactate. (S)-2-Acetolactate + CO2 <=> 2 Pyruvate (R00226, EC 2.2.1.6). Catalysed by acetolactate synthase I/II/III large subunit: RPC_1693, RPC_2090, RPC_3255, RPC_3491, RPC_4260; acetolactate synthase I/III small subunit: RPC_3253.
* (S)-2-Acetolactate => (R)-2,3-Dihydroxy-3-methylbutanoate. (R)-2,3-Dihydroxy-3-methylbutanoate + NADP+ <=> (S)-2-Acetolactate + NADPH + H+ (R04439, EC 1.1.1.86). Catalysed by ketol-acid reductoisomerase: RPC_3248.
* (R)-2,3-Dihydroxy-3-methylbutanoate => 3-Methyl-2-oxobutanoic acid. (R)-2,3-Dihydroxy-3-methylbutanoate <=> 3-Methyl-2-oxobutanoic acid + H2O (R04441, EC 4.2.1.9). Catalysed by dihydroxy-acid dehydratase: RPC_2494, RPC_4321, RPC_4380.
* 3-Ureidopropionate => beta-Alanine. 3-Ureidopropionate + H2O <=> beta-Alanine + CO2 + Ammonia (R00905, EC 3.5.1.6). Catalysed by beta-ureidopropionase / N-carbamoyl-L-amino-acid hydrolase: RPC_1668.
* Pantetheine => Pantetheine 4'-phosphate. ATP + Pantetheine <=> ADP + Pantetheine 4'-phosphate (R02971, EC 2.7.1.33). Catalysed by type I pantothenate kinase: RPC_0312.
* N-((R)-Pantothenoyl)-L-cysteine => (R)-4'-Phosphopantothenoyl-L-cysteine. ATP + N-((R)-Pantothenoyl)-L-cysteine <=> ADP + (R)-4'-Phosphopantothenoyl-L-cysteine (R04391, EC 2.7.1.33). Catalysed by type I pantothenate kinase: RPC_0312.

[Compounds on the reference map, across all species]
CoA; Pyruvate; L-Aspartate; Adenosine 3',5'-bisphosphate; L-Cysteine; beta-Alanine; Uracil; 3-Methyl-2-oxobutanoic acid; L-Valine; Acyl-carrier protein; 5,6-Dihydrouracil; (R)-Pantoate; Spermine; Pantetheine; Pantothenate; Dephospho-CoA; 2-Dehydropantoate; (R)-4-Dehydropantoate; (R)-3,3-Dimethylmalate; Pantetheine 4'-phosphate; 3-Ureidopropionate; D-4'-Phosphopantothenate; Apo-[acyl-carrier protein]; N-((R)-Pantothenoyl)-L-cysteine; (R)-2,3-Dihydroxy-3-methylbutanoate; (R)-4'-Phosphopantothenoyl-L-cysteine; 3-Aminopropanal; Pantothenol; (S)-2-Acetolactate; (R)-4-Phosphopantoate

The pathway described above: Pantothenate and CoA biosynthesis - Rhodopseudomonas palustris BisB18
KEGG pathway rpc00770
Class: Metabolism > Metabolism of cofactors and vitamins

[Modules complete in this genome]
* Valine/isoleucine biosynthesis, pyruvate => valine / 2-oxobutanoate => isoleucine (M00019)
* Coenzyme A biosynthesis, pantothenate => CoA (M00120)

[Related pathways]
* Glycolysis / Gluconeogenesis; Pyrimidine metabolism; Alanine, aspartate and glutamate metabolism; Cysteine and methionine metabolism; Arginine and proline metabolism; beta-Alanine metabolism; Propanoate metabolism
